Organism: Anaeromicropila herbilytica. Proteins placed by automatic annotation (unreviewed entries).

Sub-pathway: iminoaspartate from L-aspartate (oxidase route)
Step 1 of 1: L-aspartate oxidase (EC 1.4.3.16). Genes: nadB (bsdtb5_18720, A0A7R7ICG3)
  L-aspartate + O2 = iminosuccinate + H2O2 [RHEA:25876]

Sub-pathway: nicotinate D-ribonucleotide from nicotinate
Step 1 of 1: nicotinate phosphoribosyltransferase (EC 6.3.4.21). Genes: bsdtb5_01180 (A0A7R7ICD1)
  5-phospho-alpha-D-ribose 1-diphosphate + nicotinate + ATP + H2O = nicotinate beta-D-ribonucleotide + ADP + phosphate + diphosphate [RHEA:36163]

Sub-pathway: quinolinate from iminoaspartate
Step 1 of 1: quinolinate synthase (EC 2.5.1.72). Genes: nadA (bsdtb5_18710, A0A7R7ID60)
  iminosuccinate + dihydroxyacetone phosphate = quinolinate + phosphate + 2 H2O + H(+) [RHEA:25888]

Sub-pathway: nicotinate D-ribonucleotide from quinolinate
Step 1 of 1: nicotinate-nucleotide diphosphorylase (carboxylating) (EC 2.4.2.19). Genes: nadC (bsdtb5_18730, A0A7R7IE07)
  nicotinate beta-D-ribonucleotide + CO2 + diphosphate = quinolinate + 5-phospho-alpha-D-ribose 1-diphosphate + 2 H(+) [RHEA:12733]

Sub-pathway: deamido-NAD(+) from nicotinate D-ribonucleotide
Step 1 of 1: nicotinate-nucleotide adenylyltransferase (EC 2.7.7.18). Genes: nadD (bsdtb5_20020, A0A7R7ELI7)
  nicotinate beta-D-ribonucleotide + ATP + H(+) = deamido-NAD(+) + diphosphate [RHEA:22860]

Sub-pathway: NAD(+) from deamido-NAD(+) (L-Gln route)
Step 1 of 1: NAD(+) synthase (glutamine-hydrolyzing) (EC 6.3.5.1). Genes: nadE (bsdtb5_34510, A0A7R7ENJ1)
  deamido-NAD(+) + L-glutamine + ATP + H2O = L-glutamate + AMP + diphosphate + NAD(+) + H(+) [RHEA:24384]

Pathway: NAD(+) biosynthesis (cofactor biosynthesis) in Anaeromicropila herbilytica.
